Organism: Providencia rustigianii DSM 4541. Proteins placed by automatic annotation (unreviewed entries).

Sub-pathway: XMP from xanthine
Step 1 of 1: xanthine phosphoribosyltransferase (EC 2.4.2.22); hypoxanthine phosphoribosyltransferase (EC 2.4.2.8). Genes: gpt (PROVRUST_07618, D1P5V5)
  XMP + diphosphate = xanthine + 5-phospho-alpha-D-ribose 1-diphosphate [RHEA:10800]
  GMP + diphosphate = guanine + 5-phospho-alpha-D-ribose 1-diphosphate [RHEA:25424]
  IMP + diphosphate = hypoxanthine + 5-phospho-alpha-D-ribose 1-diphosphate [RHEA:17973]

Pathway: XMP biosynthesis via salvage pathway (purine metabolism) in Providencia rustigianii DSM 4541.
